A KEGG organism pathway
Organism: Mycolicibacterium sarraceniae (Prokaryotes > Bacteria > Actinomycetota > Mycolicibacterium)
Genes are placed on KEGG's reference pathway by orthology. The organism may not use every step.

## Reaction sequence 1 (genes listed for only part of it)
1) GTP => Formamidopyrimidine nucleoside triphosphate. GTP + H2O <=> Formamidopyrimidine nucleoside triphosphate (R00428, EC 3.5.4.16). Catalysed by GTP cyclohydrolase IA: folE (MSAR_11430).
2) Formamidopyrimidine nucleoside triphosphate => 2,5-Diaminopyrimidine nucleoside triphosphate. Formamidopyrimidine nucleoside triphosphate + H2O <=> 2,5-Diaminopyrimidine nucleoside triphosphate + Formate (R05046, EC 3.5.4.16). Catalysed by GTP cyclohydrolase IA: folE.
3) 2,5-Diaminopyrimidine nucleoside triphosphate <=> 2,5-Diamino-6-(5'-triphosphoryl-3',4'-trihydroxy-2'-oxopentyl)-amino-4-oxopyrimidine (R05048, EC 3.5.4.16). Catalysed by GTP cyclohydrolase IA: folE.
4) 2,5-Diamino-6-(5'-triphosphoryl-3',4'-trihydroxy-2'-oxopentyl)-amino-4-oxopyrimidine => 7,8-Dihydroneopterin 3'-triphosphate. 7,8-Dihydroneopterin 3'-triphosphate + H2O <=> 2,5-Diamino-6-(5'-triphosphoryl-3',4'-trihydroxy-2'-oxopentyl)-amino-4-oxopyrimidine (R04639, EC 3.5.4.16). Catalysed by GTP cyclohydrolase IA: folE.
5) 7,8-Dihydroneopterin 3'-triphosphate => Dihydroneopterin phosphate. Reaction R04638. No gene is listed for this step.
6) Dihydroneopterin phosphate => 7,8-Dihydroneopterin. Reaction R04621. No gene is listed for this step.
7) 7,8-Dihydroneopterin => 6-(Hydroxymethyl)-7,8-dihydropterin. 7,8-Dihydroneopterin <=> Glycolaldehyde + 6-(Hydroxymethyl)-7,8-dihydropterin (R03504, EC 4.1.2.25). Catalysed by 7,8-dihydroneopterin aldolase/epimerase/oxygenase: folB (MSAR_11410).
8) 6-(Hydroxymethyl)-7,8-dihydropterin => 6-Hydroxymethyl-7,8-dihydropterin diphosphate. ATP + 6-(Hydroxymethyl)-7,8-dihydropterin <=> AMP + 6-Hydroxymethyl-7,8-dihydropterin diphosphate (R03503, EC 2.7.6.3). Catalysed by 2-amino-4-hydroxy-6-hydroxymethyldihydropteridine diphosphokinase: folK (MSAR_11400).
9) From the product of step 7: 6-(Hydroxymethyl)-7,8-dihydropterin => Dihydropteroate. 6-(Hydroxymethyl)-7,8-dihydropterin + 4-Aminobenzoate <=> Dihydropteroate + H2O (R03066, EC 2.5.1.15). Catalysed by dihydropteroate synthase: folP_1 (MSAR_05320), folP_2 (MSAR_11420), folP_3 (MSAR_28130).
10) From the product of step 8: 6-Hydroxymethyl-7,8-dihydropterin diphosphate => Dihydropteroate. 6-Hydroxymethyl-7,8-dihydropterin diphosphate + 4-Aminobenzoate <=> Diphosphate + Dihydropteroate (R03067, EC 2.5.1.15). Catalysed by dihydropteroate synthase: folP_1, folP_2, folP_3.
11) Dihydropteroate => Dihydrofolate. ATP + Dihydropteroate + L-Glutamate <=> ADP + Orthophosphate + Dihydrofolate (R02237, EC 6.3.2.12, 6.3.2.17). Catalysed by dihydrofolate synthase / folylpolyglutamate synthase: MSAR_46480.
12) Dihydrofolate <=> Tetrahydrofolate. Tetrahydrofolate + NAD+ <=> Dihydrofolate + NADH + H+ (R00936, EC 1.5.1.3). Catalysed by dihydrofolate reductase: folA (MSAR_32930). Alternatively: Tetrahydrofolate + NADP+ <=> Dihydrofolate + NADPH + H+ (R00939, EC 1.5.1.3). Catalysed by dihydrofolate reductase: folA.

## Reaction sequence 2 (genes listed for only part of it)
1) GTP => (8S)-3',8-Cyclo-7,8-dihydroguanosine 5'-triphosphate. GTP + S-Adenosyl-L-methionine + Reduced acceptor <=> (8S)-3',8-Cyclo-7,8-dihydroguanosine 5'-triphosphate + 5'-Deoxyadenosine + L-Methionine + Acceptor (R09394, EC 4.1.99.22). Catalysed by GTP 3',8-cyclase: moaA (MSAR_08790).
2) (8S)-3',8-Cyclo-7,8-dihydroguanosine 5'-triphosphate => Precursor Z. (8S)-3',8-Cyclo-7,8-dihydroguanosine 5'-triphosphate + H2O <=> Precursor Z + Diphosphate (R11372, EC 4.6.1.17). Catalysed by cyclic pyranopterin monophosphate synthase: moaC2 (MSAR_08840).
3) Precursor Z => Molybdopterin. Precursor Z + 2 Thiocarboxy-[sulfur-carrier protein] <=> Molybdopterin + 2 Sulfur-carrier protein (R09395, EC 2.8.1.12). Catalysed by molybdopterin synthase catalytic subunit: moaE (MSAR_08820).
4) Molybdopterin => Adenylated molybdopterin. Reaction R09726. No gene is listed for this step.
5) Adenylated molybdopterin => Molybdoenzyme molybdenum cofactor. Adenylated molybdopterin + Molybdate <=> Molybdoenzyme molybdenum cofactor + AMP + H2O (R09735, EC 2.10.1.1). Catalysed by molybdopterin molybdotransferase: MSAR_07350, MSAR_22180.

## Further reactions
- GTP => 2,5-Diamino-6-(5-phospho-D-ribosylamino)pyrimidin-4(3H)-one. GTP + 4 H2O <=> Formate + 2,5-Diamino-6-(5-phospho-D-ribosylamino)pyrimidin-4(3H)-one + 2 Orthophosphate (R00425, EC 3.5.4.25). Catalysed by 3,4-dihydroxy 2-butanone 4-phosphate synthase / GTP cyclohydrolase II: ribAB (MSAR_44420).
- 7,8-Dihydroneopterin => 7,8-Dihydroxanthopterin. 7,8-Dihydroneopterin + Oxygen <=> 7,8-Dihydroxanthopterin + Formate + Glycolaldehyde (R11037, EC 1.13.11.81). Catalysed by 7,8-dihydroneopterin aldolase/epimerase/oxygenase: folB.
- 7,8-Dihydroneopterin <=> 7,8-Dihydromonapterin (R11073, EC 5.1.99.8). Catalysed by 7,8-dihydroneopterin aldolase/epimerase/oxygenase: folB.
- Dihydrofolate <=> Folate. Dihydrofolate + NAD+ <=> Folate + NADH + H+ (R02235, EC 1.5.1.3). Catalysed by dihydrofolate reductase: folA.
- Folate => Tetrahydrofolate. Tetrahydrofolate + 2 NAD+ <=> Folate + 2 NADH + 2 H+ (R00937, EC 1.5.1.3). Catalysed by dihydrofolate reductase: folA.
- Tetrahydrofolate <=> THF-L-glutamate. ATP + Tetrahydrofolate + L-Glutamate <=> ADP + Orthophosphate + THF-L-glutamate (R00942, EC 6.3.2.17). Catalysed by dihydrofolate synthase / folylpolyglutamate synthase: MSAR_46480.
- Folate => Tetrahydrofolate. Tetrahydrofolate + 2 NADP+ <=> Folate + 2 NADPH + 2 H+ (R00940, EC 1.5.1.3). Catalysed by dihydrofolate reductase: folA.
- Dihydrofolate <=> Folate. Dihydrofolate + NADP+ <=> Folate + NADPH + H+ (R02236, EC 1.5.1.3). Catalysed by dihydrofolate reductase: folA.
- 4a-Hydroxytetrahydrobiopterin => Dihydrobiopterin. 4a-Hydroxytetrahydrobiopterin <=> Dihydrobiopterin + H2O (R04734, EC 4.2.1.96). Catalysed by 4a-hydroxytetrahydrobiopterin dehydratase: MSAR_27630, MSAR_32380.
- 7,8-Dihydrobiopterin => Tetrahydrobiopterin. Tetrahydrobiopterin + NADP+ <=> 7,8-Dihydrobiopterin + NADPH + H+ (R11765, EC 1.5.1.3). Catalysed by dihydrofolate reductase: folA.
- Molybdoenzyme molybdenum cofactor => Guanylyl molybdenum cofactor. Molybdoenzyme molybdenum cofactor + GTP <=> Guanylyl molybdenum cofactor + Diphosphate (R11581, EC 2.7.7.77). Catalysed by molybdenum cofactor guanylyltransferase: mobA (MSAR_46550).
- Chorismate => 4-Amino-4-deoxychorismate. Chorismate + L-Glutamine <=> 4-Amino-4-deoxychorismate + L-Glutamate (R01716, EC 2.6.1.85). Catalysed by para-aminobenzoate synthetase component II: MSAR_16010; para-aminobenzoate synthetase component I: pabB (MSAR_06950).
- 4-Amino-4-deoxychorismate => 4-Aminobenzoate. 4-Amino-4-deoxychorismate <=> 4-Aminobenzoate + Pyruvate (R05553, EC 4.1.3.38). Catalysed by 4-amino-4-deoxychorismate lyase: MSAR_09570.
- THF-polyglutamate <=> THF-polyglutamate. ATP + THF-polyglutamate(n) + L-Glutamate <=> ADP + Orthophosphate + THF-polyglutamate(n+1) (R04241, EC 6.3.2.17). Catalysed by dihydrofolate synthase / folylpolyglutamate synthase: MSAR_46480.

The pathway described above: Folate biosynthesis - Mycolicibacterium sarraceniae
KEGG pathway msar00790
Class: Metabolism > Metabolism of cofactors and vitamins
